L-phenylalanine degradation in Buteo japonicus

Class: Amino-acid degradation. Proteins placed by automatic annotation (unreviewed entries).

Sub-pathway: acetoacetate and fumarate from L-phenylalanine
Step 1 of 6: phenylalanine 4-monooxygenase (EC 1.14.16.1). Genes: ENSBJAG00000013744.1 (A0A8C0BSL5)
  (6R)-L-erythro-5,6,7,8-tetrahydrobiopterin + L-phenylalanine + O2 = (4aS,6R)-4a-hydroxy-L-erythro-5,6,7,8-tetrahydrobiopterin + L-tyrosine [RHEA:20273]
Step 2 of 6: tyrosine transaminase (EC 2.6.1.5); aromatic-amino-acid transaminase (EC 2.6.1.57). Genes: ENSBJAG00000000844.1 (A0A8B9YZI1)
  L-tyrosine + 2-oxoglutarate = 3-(4-hydroxyphenyl)pyruvate + L-glutamate [RHEA:15093]
Step 4 of 6: homogentisate 1,2-dioxygenase (EC 1.13.11.5). Genes: ENSBJAG00000005730.1 (A0A8C0AX54)
  homogentisate + O2 = 4-maleylacetoacetate + H(+) [RHEA:15449]
Step 5 of 6: maleylacetoacetate isomerase (EC 5.2.1.2). Genes: ENSBJAG00000006263.1 (A0A8C0AYH8)
  4-maleylacetoacetate = 4-fumarylacetoacetate [RHEA:14817]
Step 5 of 6: maleylacetoacetate isomerase (EC 5.2.1.2); glutathione transferase (EC 2.5.1.18). Genes: ENSBJAG00000006263.1 (A0A8C0HJD3)
  4-maleylacetoacetate = 4-fumarylacetoacetate [RHEA:14817]
  RX + glutathione = an S-substituted glutathione + a halide anion + H(+) [RHEA:16437]
Step 6 of 6: fumarylacetoacetase (EC 3.7.1.2). Genes: ENSBJAG00000001532.1 (A0A8B9Z563)
  4-fumarylacetoacetate + H2O = acetoacetate + fumarate + H(+) [RHEA:10244]
